GMP biosynthesis in Micromonospora sediminicola

Class: Purine metabolism. Proteins placed by automatic annotation (unreviewed entries).

Sub-pathway: GMP from XMP (L-Gln route)
Step 1 of 1: GMP synthase (glutamine-hydrolyzing) (EC 6.3.5.2). Genes: guaA (GA0070622_1401, A0A1A9B4K8)
  XMP + L-glutamine + ATP + H2O = GMP + L-glutamate + AMP + diphosphate + 2 H(+) [RHEA:11680]
